# Thiamine metabolism - Leucobacter triazinivorans
KEGG pathway ltr00730
Organism: Leucobacter triazinivorans (Prokaryotes > Bacteria > Actinomycetota > Leucobacter)
Derived from the reference map by orthology, which does not show that the pathway is active here.
Class: Metabolism > Metabolism of cofactors and vitamins

Reactions:
Thiamin monophosphate => Thiamin diphosphate. ATP + Thiamin monophosphate <=> ADP + Thiamin diphosphate (R00617, EC 2.7.4.16). Catalysed by thiamine-monophosphate kinase: thiL (EVS81_15330).
Thiamin monophosphate => Thiamine. Thiamin monophosphate + H2O <=> Thiamine + Orthophosphate (R02135, EC 3.1.3.100). Catalysed by ribosome biogenesis GTPase / thiamine phosphate phosphatase: rsgA (EVS81_02285).
Thiamin diphosphate => Thiamin monophosphate. Thiamin diphosphate + H2O <=> Thiamin monophosphate + Orthophosphate (R00615, EC 3.6.1.-). Catalysed by ribosome biogenesis GTPase / thiamine phosphate phosphatase: rsgA.
Thiamin diphosphate => Thiamin triphosphate. Thiamin diphosphate + ADP <=> Thiamin triphosphate + AMP (R11319, EC 2.7.4.3). Catalysed by adenylate kinase: EVS81_04020.
D-Glyceraldehyde 3-phosphate + Pyruvate => 1-Deoxy-D-xylulose 5-phosphate. Pyruvate + D-Glyceraldehyde 3-phosphate <=> 1-Deoxy-D-xylulose 5-phosphate + CO2 (R05636, EC 2.2.1.7). Catalysed by 1-deoxy-D-xylulose-5-phosphate synthase: dxs (EVS81_00575).
[Enzyme]-cysteine + L-Cysteine => [Enzyme]-S-sulfanylcysteine. [Enzyme]-cysteine + L-Cysteine <=> [Enzyme]-S-sulfanylcysteine + L-Alanine (R07460, EC 2.8.1.7). Catalysed by cysteine desulfurase: EVS81_04655, EVS81_01855.
